beta-alanine biosynthesis II in Pylaiella littoralis
Subsystem of phaeogem Pylaiella littoralis, a genome-scale metabolic model of Pylaiella littoralis. It holds 3 reactions and 4 genes.

- 3-oxopropanoate + L-alanine ⇌ β-alanine + pyruvate in the cytosol. L-Alanine:3-oxopropanoate aminotransferase, encoded by P_littoralis_Contig1142_1_1.
- propanoyl-CoA + an oxidized electron-transfer flavoprotein + H+ → acryloyl-CoA + a reduced electron-transfer flavoprotein in the cytosol. PROPCOASYN-RXN, encoded by P_littoralis_Contig313_16_2.
- 3-hydroxypropanoyl-CoA + H2O → H+ + 3-hydroxypropanoate + coenzyme A in the cytosol. rxn02261, encoded by (P_littoralis_Contig210_26_4) or (P_littoralis_Contig51_23_1).

Genes: P_littoralis_Contig1142_1_1, P_littoralis_Contig313_16_2, P_littoralis_Contig210_26_4, P_littoralis_Contig51_23_1